Folate biosynthesis - Lactococcus petauri
KEGG pathway lpet00790
Organism: Lactococcus petauri (Prokaryotes > Bacteria > Bacilli > Lactococcus)
The steps and any description are KEGG's general ones. This genome's genes are matched to them by orthology.
Only part of this genome's gene assignments is listed here.
Class: Metabolism > Metabolism of cofactors and vitamins

[Tetrahydrofolate biosynthesis, GTP => THF (module M00126, complete in this genome)]
Step 1: GTP => Formamidopyrimidine nucleoside triphosphate. GTP + H2O <=> Formamidopyrimidine nucleoside triphosphate (R00428, EC 3.5.4.16). Catalysed by GTP cyclohydrolase IA: folE (lgb_01124).
Step 2: Formamidopyrimidine nucleoside triphosphate => 2,5-Diaminopyrimidine nucleoside triphosphate. Formamidopyrimidine nucleoside triphosphate + H2O <=> 2,5-Diaminopyrimidine nucleoside triphosphate + Formate (R05046, EC 3.5.4.16). Catalysed by GTP cyclohydrolase IA: folE.
Step 3: 2,5-Diaminopyrimidine nucleoside triphosphate <=> 2,5-Diamino-6-(5'-triphosphoryl-3',4'-trihydroxy-2'-oxopentyl)-amino-4-oxopyrimidine (R05048, EC 3.5.4.16). Catalysed by GTP cyclohydrolase IA: folE.
Step 4: 2,5-Diamino-6-(5'-triphosphoryl-3',4'-trihydroxy-2'-oxopentyl)-amino-4-oxopyrimidine => 7,8-Dihydroneopterin 3'-triphosphate. 7,8-Dihydroneopterin 3'-triphosphate + H2O <=> 2,5-Diamino-6-(5'-triphosphoryl-3',4'-trihydroxy-2'-oxopentyl)-amino-4-oxopyrimidine (R04639, EC 3.5.4.16). Catalysed by GTP cyclohydrolase IA: folE.
Step 5: 7,8-Dihydroneopterin 3'-triphosphate => Dihydroneopterin phosphate. 7,8-Dihydroneopterin 3'-triphosphate + H2O <=> Dihydroneopterin phosphate + Diphosphate (R04638, EC 3.6.1.67). Catalysed by dihydroneopterin triphosphate pyrophosphohydrolase: folQ (lgb_01122).
Step 6: Dihydroneopterin phosphate => 7,8-Dihydroneopterin. Reaction R04621.
Step 7: 7,8-Dihydroneopterin => 6-(Hydroxymethyl)-7,8-dihydropterin. 7,8-Dihydroneopterin <=> Glycolaldehyde + 6-(Hydroxymethyl)-7,8-dihydropterin (R03504, EC 4.1.2.25). Catalysed by 7,8-dihydroneopterin aldolase/epimerase/oxygenase: folB (lgb_01125).
Step 8: 6-(Hydroxymethyl)-7,8-dihydropterin => 6-Hydroxymethyl-7,8-dihydropterin diphosphate. ATP + 6-(Hydroxymethyl)-7,8-dihydropterin <=> AMP + 6-Hydroxymethyl-7,8-dihydropterin diphosphate (R03503, EC 2.7.6.3). Catalysed by 2-amino-4-hydroxy-6-hydroxymethyldihydropteridine diphosphokinase: folE.
Step 9: From the product of step 7: 6-(Hydroxymethyl)-7,8-dihydropterin => Dihydropteroate. 6-(Hydroxymethyl)-7,8-dihydropterin + 4-Aminobenzoate <=> Dihydropteroate + H2O (R03066, EC 2.5.1.15). Catalysed by dihydropteroate synthase: lgb_01123.
Step 10: From the product of step 8: 6-Hydroxymethyl-7,8-dihydropterin diphosphate => Dihydropteroate. 6-Hydroxymethyl-7,8-dihydropterin diphosphate + 4-Aminobenzoate <=> Diphosphate + Dihydropteroate (R03067, EC 2.5.1.15). Catalysed by dihydropteroate synthase: lgb_01123.
Step 11: Dihydropteroate => Dihydrofolate. ATP + Dihydropteroate + L-Glutamate <=> ADP + Orthophosphate + Dihydrofolate (R02237, EC 6.3.2.12, 6.3.2.17). Catalysed by dihydrofolate synthase / folylpolyglutamate synthase: fpgS (lgb_01121).
Step 12: Dihydrofolate <=> Tetrahydrofolate. Tetrahydrofolate + NAD+ <=> Dihydrofolate + NADH + H+ (R00936, EC 1.5.1.3). Catalysed by dihydrofolate reductase: dhfR (lgb_01128). Alternatively: Tetrahydrofolate + NADP+ <=> Dihydrofolate + NADPH + H+ (R00939, EC 1.5.1.3). Catalysed by dihydrofolate reductase: dhfR.

[Further reactions]
  7,8-Dihydroneopterin => 7,8-Dihydroxanthopterin. 7,8-Dihydroneopterin + Oxygen <=> 7,8-Dihydroxanthopterin + Formate + Glycolaldehyde (R11037, EC 1.13.11.81). Catalysed by 7,8-dihydroneopterin aldolase/epimerase/oxygenase: folB.
  7,8-Dihydroneopterin <=> 7,8-Dihydromonapterin (R11073, EC 5.1.99.8). Catalysed by 7,8-dihydroneopterin aldolase/epimerase/oxygenase: folB.
  Dihydrofolate <=> Folate. Dihydrofolate + NAD+ <=> Folate + NADH + H+ (R02235, EC 1.5.1.3). Catalysed by dihydrofolate reductase: dhfR.
  Folate => Tetrahydrofolate. Tetrahydrofolate + 2 NAD+ <=> Folate + 2 NADH + 2 H+ (R00937, EC 1.5.1.3). Catalysed by dihydrofolate reductase: dhfR.
  Tetrahydrofolate <=> THF-L-glutamate. ATP + Tetrahydrofolate + L-Glutamate <=> ADP + Orthophosphate + THF-L-glutamate (R00942, EC 6.3.2.17). Catalysed by dihydrofolate synthase / folylpolyglutamate synthase: fpgS.
  Folate => Tetrahydrofolate. Tetrahydrofolate + 2 NADP+ <=> Folate + 2 NADPH + 2 H+ (R00940, EC 1.5.1.3). Catalysed by dihydrofolate reductase: dhfR.
  Dihydrofolate <=> Folate. Dihydrofolate + NADP+ <=> Folate + NADPH + H+ (R02236, EC 1.5.1.3). Catalysed by dihydrofolate reductase: dhfR.
  7,8-Dihydrobiopterin => Tetrahydrobiopterin. Tetrahydrobiopterin + NADP+ <=> 7,8-Dihydrobiopterin + NADPH + H+ (R11765, EC 1.5.1.3). Catalysed by dihydrofolate reductase: dhfR.
  THF-polyglutamate <=> THF-polyglutamate. ATP + THF-polyglutamate(n) + L-Glutamate <=> ADP + Orthophosphate + THF-polyglutamate(n+1) (R04241, EC 6.3.2.17). Catalysed by dihydrofolate synthase / folylpolyglutamate synthase: fpgS.

[Modules complete in this genome]
  Tetrahydrofolate biosynthesis, GTP => THF (M00126)
